Pathway: Phenazine biosynthesis - Hoeflea sp. IMCC20628
KEGG pathway hoe00405
Organism: Hoeflea sp. IMCC20628 (Prokaryotes > Bacteria > Alphaproteobacteria > Hoeflea)
Derived from the reference map by orthology, which does not show that the pathway is active here.
Class: Metabolism > Biosynthesis of other secondary metabolites

[Reactions]
- (5S,6S)-6-Amino-5-hydroxycyclohexa-1,3-diene-1-carboxylate <=> (1R,6S)-6-Amino-5-oxocyclohex-2-ene-1-carboxylate (R09707, EC 5.3.3.17). Catalysed by trans-2,3-dihydro-3-hydroxyanthranilate isomerase: IMCC20628_00931.
- 5-Methylphenazine-1-carboxylate => Pyocyanine. 5-Methylphenazine-1-carboxylate + NADH + Oxygen <=> Pyocyanine + NAD+ + CO2 + H2O (R11346, EC 1.14.13.218). Catalysed by 5-methylphenazine-1-carboxylate 1-monooxygenase: IMCC20628_02267.
- Phenazine-1-carboxylate => 1-Hydroxyphenazine. Phenazine-1-carboxylate + NADH + Oxygen + H+ <=> 1-Hydroxyphenazine + NAD+ + CO2 + H2O (R11578, EC 1.14.13.218). Catalysed by 5-methylphenazine-1-carboxylate 1-monooxygenase: IMCC20628_02267.

[Compounds on the reference map, across all species]
Anthranilate; Chorismate; Pyocyanine; Octanoyl-CoA; Anthraniloyl-CoA; 2-Heptyl-3-hydroxy-quinolone; Phenazine-1,6-dicarboxylic acid; 2-Amino-2-deoxyisochorismate; (5S,6S)-6-Amino-5-hydroxycyclohexa-1,3-diene-1-carboxylate; (1R,6S)-6-Amino-5-oxocyclohex-2-ene-1-carboxylate; 2-Heptyl-4(1H)-quinolone; 5,10-Dihydrophenazine-1-carboxylate; 9-(Dimethylallyl)-5,10-dihydrophenazine-1-carboxylate; 5-Methylphenazine-1-carboxylate; (1R,6R)-1,4,5,5a,6,9-Hexahydrophenazine-1,6-dicarboxylate; (1R,10aS)-1,4,10,10a-Tetrahydrophenazine-1,6-dicarboxylate; (5aS)-5,5a-Dihydrophenazine-1,6-dicarboxylate; (1R,10aS)-1,4,10,10a-Tetrahydrophenazine-1-carboxylate; (10aS)-10,10a-Dihydrophenazine-1-carboxylate; (1R)-1,4,5,10-Tetrahydrophenazine-1-carboxylate; Phenazine-1-carboxylate; (2-Aminobenzoyl)acetyl-CoA; (2-Aminobenzoyl)acetate; (1R,5aS,6R)-4a-Hydroxy-1,4,4a,5,5a,6,9,10a-octahydrophenazine-1,6-dicarboxylate; 5,10-Dihydrophenazine-1,6-dicarboxylate; 5,10-Dihydrophenazine; Phenazine; 1-Hydroxyphenazine; S-Anthraniloyl-L-cysteinyl-protein; S-Octanoyl-L-cysteinyl-protein; 1-(2-Aminophenyl)decane-1,3-dione

[Related pathways]
- Phenylalanine, tyrosine and tryptophan biosynthesis
